# Purine metabolism - Chlamydomonas reinhardtii
KEGG pathway cre00230
Organism: Chlamydomonas reinhardtii (Eukaryotes > Plants > Green algae > Chlorophyceae)
Projected from a reference pathway through KEGG orthologs, so not all of it need apply to this organism.
Only part of this genome's gene assignments is listed here.
Class: Metabolism > Nucleotide metabolism

Guanine ribonucleotide biosynthesis, IMP => GDP,GTP (module M00050, complete in this genome):
1) IMP => Xanthosine 5'-phosphate. IMP + NAD+ + H2O <=> Xanthosine 5'-phosphate + NADH + H+ (R01130, EC 1.1.1.205). Catalysed by IMP dehydrogenase: CHLRE_14g614300v5.
2) Xanthosine 5'-phosphate => GMP. ATP + Xanthosine 5'-phosphate + Ammonia <=> AMP + Diphosphate + GMP (R01230, EC 6.3.5.2). Catalysed by GMP synthase (glutamine-hydrolysing): CHLRE_02g092900v5. Alternatively: ATP + Xanthosine 5'-phosphate + L-Glutamine + H2O <=> AMP + Diphosphate + GMP + L-Glutamate (R01231, EC 6.3.5.2). Catalysed by GMP synthase (glutamine-hydrolysing): CHLRE_02g092900v5.
3) GMP <=> GDP. ATP + GMP <=> ADP + GDP (R00332, EC 2.7.4.8). Catalysed by guanylate kinase: CHLRE_02g084950v5.
4) GDP <=> GTP. ATP + GDP <=> ADP + GTP (R00330, EC 2.7.4.6). Catalysed by nucleoside-diphosphate kinase: CHLRE_07g325734v5, CHLRE_12g558700v5, CHLRE_16g650550v5.

Deoxyribonucleotide biosynthesis, ADP/GDP/CDP/UDP => dATP/dGTP/dCTP/dUTP (module M00053, complete in this genome):
1) ADP => dADP. dADP + Thioredoxin disulfide + H2O <=> Thioredoxin + ADP (R02017, EC 1.17.4.1). Catalysed by ribonucleoside-diphosphate reductase subunit M1: CHLRE_12g492950v5; ribonucleoside-diphosphate reductase subunit M2: CHLRE_12g491050v5, CHLRE_12g509400v5.
2) dADP <=> dATP. ATP + dADP <=> ADP + dATP (R01137, EC 2.7.4.6). Catalysed by nucleoside-diphosphate kinase: CHLRE_07g325734v5, CHLRE_12g558700v5, CHLRE_16g650550v5.
3) New starting compound: GDP => dGDP. dGDP + Thioredoxin disulfide + H2O <=> GDP + Thioredoxin (R02019, EC 1.17.4.1). Catalysed by ribonucleoside-diphosphate reductase subunit M1: CHLRE_12g492950v5; ribonucleoside-diphosphate reductase subunit M2: CHLRE_12g491050v5, CHLRE_12g509400v5.
4) dGDP <=> dGTP. ATP + dGDP <=> ADP + dGTP (R01857, EC 2.7.4.6). Catalysed by nucleoside-diphosphate kinase: CHLRE_07g325734v5, CHLRE_12g558700v5, CHLRE_16g650550v5.
5) New starting compound: CDP => dCDP. dCDP + Thioredoxin disulfide + H2O <=> Thioredoxin + CDP (R02024, EC 1.17.4.1). Catalysed by ribonucleoside-diphosphate reductase subunit M1: CHLRE_12g492950v5; ribonucleoside-diphosphate reductase subunit M2: CHLRE_12g491050v5, CHLRE_12g509400v5.
6) dCDP => dCTP. ATP + dCDP <=> ADP + dCTP (R02326, EC 2.7.4.6). Catalysed by nucleoside-diphosphate kinase: CHLRE_07g325734v5, CHLRE_12g558700v5, CHLRE_16g650550v5.
7) New starting compound: UDP => dUDP. dUDP + Thioredoxin disulfide + H2O <=> Thioredoxin + UDP (R02018, EC 1.17.4.1). Catalysed by ribonucleoside-diphosphate reductase subunit M1: CHLRE_12g492950v5; ribonucleoside-diphosphate reductase subunit M2: CHLRE_12g491050v5, CHLRE_12g509400v5.
8) dUDP => dUTP. ATP + dUDP <=> ADP + dUTP (R02331, EC 2.7.4.6). Catalysed by nucleoside-diphosphate kinase: CHLRE_07g325734v5, CHLRE_12g558700v5, CHLRE_16g650550v5.

De novo purine biosynthesis, PRPP + glutamine => IMP (module M00048, partly present):
1) 5-Phospho-alpha-D-ribose 1-diphosphate + L-Glutamine => 5-Phosphoribosylamine. Reaction R01072.
2) 5-Phosphoribosylamine => 5'-Phosphoribosylglycinamide. ATP + 5-Phosphoribosylamine + Glycine <=> ADP + Orthophosphate + 5'-Phosphoribosylglycinamide (R04144, EC 6.3.4.13). Catalysed by phosphoribosylamine---glycine ligase: CHLRE_18g749497v5.
3) 5'-Phosphoribosylglycinamide => 5'-Phosphoribosyl-N-formylglycinamide. 10-Formyltetrahydrofolate + 5'-Phosphoribosylglycinamide <=> Tetrahydrofolate + 5'-Phosphoribosyl-N-formylglycinamide (R04325, EC 2.1.2.2). Catalysed by phosphoribosylglycinamide formyltransferase: CHLRE_12g550700v5.
4) 5'-Phosphoribosyl-N-formylglycinamide => 2-(Formamido)-N1-(5'-phosphoribosyl)acetamidine. ATP + 5'-Phosphoribosyl-N-formylglycinamide + L-Glutamine + H2O <=> ADP + Orthophosphate + 2-(Formamido)-N1-(5'-phosphoribosyl)acetamidine + L-Glutamate (R04463, EC 6.3.5.3). Catalysed by phosphoribosylformylglycinamidine synthase: CHLRE_08g364800v5.
5) 2-(Formamido)-N1-(5'-phosphoribosyl)acetamidine => Aminoimidazole ribotide. ATP + 2-(Formamido)-N1-(5'-phosphoribosyl)acetamidine <=> ADP + Orthophosphate + Aminoimidazole ribotide (R04208, EC 6.3.3.1). Catalysed by phosphoribosylformylglycinamidine cyclo-ligase: CHLRE_07g318750v5.
6) Aminoimidazole ribotide => 5-Carboxyamino-1-(5-phospho-D-ribosyl)imidazole. Reaction R07404.
7) 5-Carboxyamino-1-(5-phospho-D-ribosyl)imidazole <=> 1-(5-Phospho-D-ribosyl)-5-amino-4-imidazolecarboxylate. Reaction R07405.
- Alternative to steps 6-7: Aminoimidazole ribotide <=> 1-(5-Phospho-D-ribosyl)-5-amino-4-imidazolecarboxylate. 1-(5-Phospho-D-ribosyl)-5-amino-4-imidazolecarboxylate <=> Aminoimidazole ribotide + CO2 (R04209, EC 4.1.1.21). Catalysed by phosphoribosylaminoimidazole carboxylase: CHLRE_12g503300v5.
8) 1-(5-Phospho-D-ribosyl)-5-amino-4-imidazolecarboxylate <=> 1-(5'-Phosphoribosyl)-5-amino-4-(N-succinocarboxamide)-imidazole. ATP + 1-(5-Phospho-D-ribosyl)-5-amino-4-imidazolecarboxylate + L-Aspartate <=> ADP + Orthophosphate + 1-(5'-Phosphoribosyl)-5-amino-4-(N-succinocarboxamide)-imidazole (R04591, EC 6.3.2.6). Catalysed by phosphoribosylaminoimidazole-succinocarboxamide synthase: CHLRE_03g202113v5.
9) 1-(5'-Phosphoribosyl)-5-amino-4-(N-succinocarboxamide)-imidazole <=> 1-(5'-Phosphoribosyl)-5-amino-4-imidazolecarboxamide. Reaction R04559.
10) 1-(5'-Phosphoribosyl)-5-amino-4-imidazolecarboxamide => 1-(5'-Phosphoribosyl)-5-formamido-4-imidazolecarboxamide. 10-Formyltetrahydrofolate + 1-(5'-Phosphoribosyl)-5-amino-4-imidazolecarboxamide <=> Tetrahydrofolate + 1-(5'-Phosphoribosyl)-5-formamido-4-imidazolecarboxamide (R04560, EC 2.1.2.3). Catalysed by phosphoribosylaminoimidazolecarboxamide formyltransferase / IMP cyclohydrolase: CHLRE_12g537581v5.
11) 1-(5'-Phosphoribosyl)-5-formamido-4-imidazolecarboxamide <=> IMP. IMP + H2O <=> 1-(5'-Phosphoribosyl)-5-formamido-4-imidazolecarboxamide (R01127, EC 3.5.4.10). Catalysed by phosphoribosylaminoimidazolecarboxamide formyltransferase / IMP cyclohydrolase: CHLRE_12g537581v5.

Purine degradation, xanthine => urea (module M00546, partly present):
1) Xanthine => Urate. Xanthine + NAD+ + H2O <=> Urate + NADH + H+ (R02103, EC 1.17.1.4). Catalysed by xanthine dehydrogenase/oxidase: CHLRE_12g545101v5. Alternatively: Xanthine + H2O + Oxygen <=> Urate + Hydrogen peroxide (R02107, EC 1.17.3.2). Catalysed by xanthine dehydrogenase/oxidase: CHLRE_12g545101v5.
2) Urate => 5-Hydroxyisourate. Urate + Oxygen + H2O <=> 5-Hydroxyisourate + Hydrogen peroxide (R02106, EC 1.7.3.3). Catalysed by urate oxidase: CHLRE_12g504950v5. Alternatively: Urate + NADH + H+ + Oxygen <=> 5-Hydroxyisourate + NAD+ + H2O (R09514, EC 1.14.13.113). Catalysed by FAD-dependent urate hydroxylase: CHLRE_06g288150v5.
3) 5-Hydroxyisourate => 5-Hydroxy-2-oxo-4-ureido-2,5-dihydro-1H-imidazole-5-carboxylate. 5-Hydroxyisourate + H2O <=> 5-Hydroxy-2-oxo-4-ureido-2,5-dihydro-1H-imidazole-5-carboxylate (R06601, EC 3.5.2.17). Catalysed by 5-hydroxyisourate hydrolase / 2-oxo-4-hydroxy-4-carboxy-5-ureidoimidazoline decarboxylase: CHLRE_17g735950v5.
4) 5-Hydroxy-2-oxo-4-ureido-2,5-dihydro-1H-imidazole-5-carboxylate => (S)-Allantoin. 5-Hydroxy-2-oxo-4-ureido-2,5-dihydro-1H-imidazole-5-carboxylate <=> (S)-Allantoin + CO2 (R06604, EC 4.1.1.97). Catalysed by 5-hydroxyisourate hydrolase / 2-oxo-4-hydroxy-4-carboxy-5-ureidoimidazoline decarboxylase: CHLRE_17g735950v5.
5) (S)-Allantoin <=> Allantoate. (S)-Allantoin + H2O <=> Allantoate (R02425, EC 3.5.2.5). Catalysed by allantoinase: CHLRE_13g592050v5.
6) Allantoate <=> Urea. Reaction R02422.

Adenine ribonucleotide degradation, AMP => Urate (module M00958, partly present):
1) AMP => IMP. AMP + H2O <=> IMP + Ammonia (R00181, EC 3.5.4.6). Catalysed by AMP deaminase: CHLRE_12g531700v5.
2) IMP => Inosine. IMP + H2O <=> Inosine + Orthophosphate (R01126, EC 3.1.3.5, 3.1.3.99, 3.1.3.-). Catalysed by 5'-nucleotidase: CHLRE_03g180450v5, CHLRE_03g180550v5, CHLRE_03g180600v5; 5'/3'-nucleotidase: CHLRE_10g436500v5; IMP and pyridine-specific 5'-nucleotidase: CHLRE_04g225750v5.
3) From the substrate of step 1: AMP => Adenosine. AMP + H2O <=> Adenosine + Orthophosphate (R00183, EC 3.1.3.5). Catalysed by 5'-nucleotidase: CHLRE_03g180450v5, CHLRE_03g180550v5, CHLRE_03g180600v5; 5'/3'-nucleotidase: CHLRE_10g436500v5.
4) Adenosine => Inosine. Reaction R01560.
5) Inosine <=> Hypoxanthine. Reaction R01863.
6) Hypoxanthine => Xanthine. Hypoxanthine + NAD+ + H2O <=> Xanthine + NADH + H+ (R01768, EC 1.17.1.4). Catalysed by xanthine dehydrogenase/oxidase: CHLRE_12g545101v5. Alternatively: Hypoxanthine + Oxygen + H2O <=> Xanthine + Hydrogen peroxide (R01769, EC 1.17.3.2). Catalysed by xanthine dehydrogenase/oxidase: CHLRE_12g545101v5.
7) Xanthine => Urate. Reaction R02103 (CHLRE_12g545101v5), as in step 1 of module M00546. Alternatively: Reaction R02107 (CHLRE_12g545101v5), as in step 1 of module M00546.

Guanine ribonucleotide degradation, GMP => Urate (module M00959, partly present):
1) GMP => Guanosine. GMP + H2O <=> Guanosine + Orthophosphate (R01227, EC 3.1.3.5). Catalysed by 5'-nucleotidase: CHLRE_03g180450v5, CHLRE_03g180550v5, CHLRE_03g180600v5; 5'/3'-nucleotidase: CHLRE_10g436500v5.
2) Guanosine <=> Guanine. Reaction R02147.
3) Guanine => Xanthine. Guanine + H2O <=> Xanthine + Ammonia (R01676, EC 3.5.4.3). Catalysed by guanine deaminase: CHLRE_03g145267v5.
4) Xanthine => Urate. Reaction R02103 (CHLRE_12g545101v5), as in step 1 of module M00546. Alternatively: Reaction R02107 (CHLRE_12g545101v5), as in step 1 of module M00546.

Adenine ribonucleotide biosynthesis, IMP => ADP,ATP (module M00049, partly present):
1) IMP => N6-(1,2-Dicarboxyethyl)-AMP. GTP + IMP + L-Aspartate <=> GDP + Orthophosphate + N6-(1,2-Dicarboxyethyl)-AMP (R01135, EC 6.3.4.4). Catalysed by adenylosuccinate synthase: CHLRE_17g734100v5.
2) N6-(1,2-Dicarboxyethyl)-AMP => AMP. Reaction R01083.
3) AMP <=> ADP. ATP + AMP <=> 2 ADP (R00127, EC 2.7.4.3). Catalysed by adenylate kinase: CHLRE_08g377100v5, CHLRE_12g494850v5, CHLRE_12g557600v5; adenylate kinase: CHLRE_02g081550v5.
4) ADP <=> ATP. ATP + NDP <=> ADP + Nucleoside triphosphate (R00331, EC 2.7.4.6). Catalysed by nucleoside-diphosphate kinase: CHLRE_07g325734v5, CHLRE_12g558700v5, CHLRE_16g650550v5.

Further reactions:
- D-Ribose 5-phosphate => 5-Phospho-alpha-D-ribose 1-diphosphate. ATP + D-Ribose 5-phosphate <=> AMP + 5-Phospho-alpha-D-ribose 1-diphosphate (R01049, EC 2.7.6.1). Catalysed by ribose-phosphate pyrophosphokinase: CHLRE_08g378850v5.
- 1-(5'-Phosphoribosyl)-5-amino-4-imidazolecarboxamide <=> 5-Amino-4-imidazolecarboxyamide. 1-(5'-Phosphoribosyl)-5-amino-4-imidazolecarboxamide + Diphosphate <=> 5-Amino-4-imidazolecarboxyamide + 5-Phospho-alpha-D-ribose 1-diphosphate (R04378, EC 2.4.2.7). Catalysed by adenine phosphoribosyltransferase: CHLRE_17g704850v5.
- dAMP <=> dADP. ATP + dAMP <=> ADP + dADP (R01547, EC 2.7.4.3). Catalysed by adenylate kinase: CHLRE_08g377100v5, CHLRE_12g494850v5, CHLRE_12g557600v5; adenylate kinase: CHLRE_02g081550v5.
- dAMP <=> Deoxyadenosine. dAMP + H2O <=> Deoxyadenosine + Orthophosphate (R02088, EC 3.1.3.5, 3.1.3.89). Catalysed by 5'-nucleotidase: CHLRE_03g180450v5, CHLRE_03g180550v5, CHLRE_03g180600v5; 5'/3'-nucleotidase: CHLRE_10g436500v5; 5'-deoxynucleotidase: CHLRE_06g265900v5.
- Adenine => 8-Hydroxyadenine. Adenine + NAD+ + H2O <=> 8-Hydroxyadenine + NADH + H+ (R12987, EC 1.17.1.4). Catalysed by xanthine dehydrogenase/oxidase: CHLRE_12g545101v5.
- 8-Hydroxyadenine => 2,8-Dihydroxyadenine. 8-Hydroxyadenine + NAD+ + H2O <=> 2,8-Dihydroxyadenine + NADH + H+ (R12988, EC 1.17.1.4). Catalysed by xanthine dehydrogenase/oxidase: CHLRE_12g545101v5.
- 8-Hydroxyadenine => 2,8-Dihydroxyadenine. 8-Hydroxyadenine + H2O + Oxygen <=> 2,8-Dihydroxyadenine + Hydrogen peroxide (R12990, EC 1.17.3.2). Catalysed by xanthine dehydrogenase/oxidase: CHLRE_12g545101v5.
- Adenine => 8-Hydroxyadenine. Adenine + H2O + Oxygen <=> 8-Hydroxyadenine + Hydrogen peroxide (R12989, EC 1.17.3.2). Catalysed by xanthine dehydrogenase/oxidase: CHLRE_12g545101v5.
- AMP <=> Adenine. AMP + Diphosphate <=> Adenine + 5-Phospho-alpha-D-ribose 1-diphosphate (R00190, EC 2.4.2.7). Catalysed by adenine phosphoribosyltransferase: CHLRE_17g704850v5.
- Adenosine <=> AMP. ATP + Adenosine <=> ADP + AMP (R00185, EC 2.7.1.20). Catalysed by adenosine kinase: CHLRE_03g204601v5.
- Xanthosine 5'-phosphate => Xanthosine. Xanthosine 5'-phosphate + H2O <=> Xanthosine + Orthophosphate (R02719, EC 3.1.3.5). Catalysed by 5'-nucleotidase: CHLRE_03g180450v5, CHLRE_03g180550v5, CHLRE_03g180600v5; 5'/3'-nucleotidase: CHLRE_10g436500v5.
- (S)-Ureidoglycine => (S)-Ureidoglycolate. (S)-Ureidoglycine + H2O <=> (S)-Ureidoglycolate + Ammonia (R05554, EC 3.5.3.26). Catalysed by (S)-ureidoglycine aminohydrolase: CHLRE_06g290000v5.
- (S)-Ureidoglycolate <=> Ammonia + CO2 + Glyoxylate. (S)-Ureidoglycolate + H2O <=> Glyoxylate + 2 Ammonia + CO2 (R00469, EC 3.5.1.116). Catalysed by ureidoglycolate amidohydrolase: CHLRE_06g276700v5.
- ADP => AMP. ADP + H2O <=> AMP + Orthophosphate (R00122, EC 3.6.1.5). Catalysed by apyrase: CHLRE_03g184800v5, CHLRE_07g330600v5; apyrase: CHLRE_06g273500v5.
- ADP => P1,P4-Bis(5'-adenosyl)tetraphosphate. ADP + ATP <=> Orthophosphate + P1,P4-Bis(5'-adenosyl)tetraphosphate (R00126, EC 2.7.7.53). Catalysed by sulfate adenylyltransferase (ADP) / ATP adenylyltransferase: CHLRE_16g648800v5, CHLRE_16g648850v5.
- ATP => ADP. ATP + H2O <=> ADP + Orthophosphate (R00086, EC 3.6.1.15, 3.6.1.5). Catalysed by apyrase: CHLRE_03g184800v5, CHLRE_07g330600v5; nucleoside-triphosphatase: CHLRE_16g682050v5; apyrase: CHLRE_06g273500v5.
- 3',5'-Cyclic AMP => AMP. 3',5'-Cyclic AMP + H2O <=> AMP (R00191, EC 3.1.4.17, 3.1.4.53). Catalysed by cAMP-specific phosphodiesterase 4: CHLRE_02g141786v5, CHLRE_07g342350v5, CHLRE_12g499250v5, CHLRE_12g499300v5; calcium/calmodulin-dependent 3',5'-cyclic nucleotide phosphodiesterase: CHLRE_12g509550v5.
- GDP => GMP. GDP + H2O <=> GMP + Orthophosphate (R00328, EC 3.6.1.5). Catalysed by apyrase: CHLRE_03g184800v5, CHLRE_07g330600v5; apyrase: CHLRE_06g273500v5.
- dGTP => dGMP. dGTP + H2O <=> dGMP + Diphosphate (R01855, EC 3.6.1.-). Catalysed by XTP/dITP diphosphohydrolase: CHLRE_02g095089v5, CHLRE_13g568950v5.
- dGMP <=> Deoxyguanosine. dGMP + H2O <=> Deoxyguanosine + Orthophosphate (R01968, EC 3.1.3.5, 3.1.3.89). Catalysed by 5'-nucleotidase: CHLRE_03g180450v5, CHLRE_03g180550v5, CHLRE_03g180600v5; 5'/3'-nucleotidase: CHLRE_10g436500v5; 5'-deoxynucleotidase: CHLRE_06g265900v5.
- dGMP <=> dGDP. ATP + dGMP <=> ADP + dGDP (R02090, EC 2.7.4.8). Catalysed by guanylate kinase: CHLRE_02g084950v5.
- dZMP => dZDP. dZMP + ATP <=> dZDP + ADP (R12852, EC 2.7.4.8). Catalysed by guanylate kinase: CHLRE_02g084950v5.
- dZDP => dZTP. dZDP + ATP <=> dZTP + ADP (R12853, EC 2.7.4.6). Catalysed by nucleoside-diphosphate kinase: CHLRE_07g325734v5, CHLRE_12g558700v5, CHLRE_16g650550v5.
- GTP => GDP. GTP + H2O <=> GDP + Orthophosphate (R00335, EC 3.6.1.5). Catalysed by apyrase: CHLRE_03g184800v5, CHLRE_07g330600v5; apyrase: CHLRE_06g273500v5.
- GTP => Guanosine 3'-diphosphate 5'-triphosphate. ATP + GTP <=> AMP + Guanosine 3'-diphosphate 5'-triphosphate (R00429, EC 2.7.6.5). Catalysed by GTP pyrophosphokinase: CHLRE_03g159800v5.
- GTP => 3',5'-Cyclic GMP. GTP <=> 3',5'-Cyclic GMP + Diphosphate (R00434, EC 4.6.1.2). Catalysed by guanylate cyclase soluble subunit beta: CHLRE_07g320700v5, CHLRE_07g320750v5, CHLRE_07g321150v5, CHLRE_16g649050v5; guanylate cyclase: CHLRE_10g457450v5.
- 3',5'-Cyclic GMP => GMP. 3',5'-Cyclic GMP + H2O <=> GMP (R01234, EC 3.1.4.17). Catalysed by calcium/calmodulin-dependent 3',5'-cyclic nucleotide phosphodiesterase: CHLRE_12g509550v5.
- P1,P3-Bis(5'-adenosyl) triphosphate => ADP. P1,P3-Bis(5'-adenosyl) triphosphate + H2O <=> ADP + AMP (R00187, EC 3.6.1.29). Catalysed by bis(5'-adenosyl)-triphosphatase: CHLRE_17g698266v5.
- ITP => IDP. ITP + H2O <=> IDP + Orthophosphate (R00719, EC 3.6.1.5). Catalysed by apyrase: CHLRE_03g184800v5, CHLRE_07g330600v5; apyrase: CHLRE_06g273500v5.
- IDP <=> ITP. ATP + IDP <=> ADP + ITP (R00722, EC 2.7.4.6). Catalysed by nucleoside-diphosphate kinase: CHLRE_07g325734v5, CHLRE_12g558700v5, CHLRE_16g650550v5.
- ITP => IMP. ITP + H2O <=> IMP + Diphosphate (R00720, EC 3.6.1.66). Catalysed by XTP/dITP diphosphohydrolase: CHLRE_02g095089v5, CHLRE_13g568950v5.
- IDP => IMP. IDP + H2O <=> IMP + Orthophosphate (R00961, EC 3.6.1.5). Catalysed by apyrase: CHLRE_03g184800v5, CHLRE_07g330600v5; apyrase: CHLRE_06g273500v5.
- ADP-ribose => D-Ribose 5-phosphate. ADP-ribose + H2O <=> AMP + D-Ribose 5-phosphate (R01054, EC 3.6.1.13). Catalysed by ADP-ribose/FAD diphosphatase: CHLRE_06g285200v5.
- alpha-D-Ribose 1-phosphate <=> D-Ribose 5-phosphate (R01057, EC 5.4.2.2). Catalysed by phosphoglucomutase: CHLRE_01g012600v5, CHLRE_06g278210v5.
- XTP => Xanthosine 5'-phosphate. XTP + H2O <=> Xanthosine 5'-phosphate + Diphosphate (R02720, EC 3.6.1.66). Catalysed by XTP/dITP diphosphohydrolase: CHLRE_02g095089v5, CHLRE_13g568950v5.
- dIDP <=> dITP. ATP + dIDP <=> ADP + dITP (R03530, EC 2.7.4.6). Catalysed by nucleoside-diphosphate kinase: CHLRE_07g325734v5, CHLRE_12g558700v5, CHLRE_16g650550v5.
- dITP => 2'-Deoxyinosine 5'-phosphate. dITP + H2O <=> 2'-Deoxyinosine 5'-phosphate + Diphosphate (R03531, EC 3.6.1.66). Catalysed by XTP/dITP diphosphohydrolase: CHLRE_02g095089v5, CHLRE_13g568950v5.
- 3'-AMP => Adenosine. 3'-AMP + H2O <=> Adenosine + Orthophosphate (R01562, EC 3.1.3.6). Catalysed by 5'/3'-nucleotidase: CHLRE_10g436500v5.
- Guanosine 3'-phosphate => Guanosine. Guanosine 3'-phosphate + H2O <=> Guanosine + Orthophosphate (R02148, EC 3.1.3.6). Catalysed by 5'/3'-nucleotidase: CHLRE_10g436500v5.
- Sulfate => Adenylyl sulfate. ATP + Sulfate <=> Diphosphate + Adenylyl sulfate (R00529, EC 2.7.7.4). Catalysed by sulfate adenylyltransferase: CHLRE_02g107450v5, CHLRE_03g203850v5.
- Adenylyl sulfate => 3'-Phosphoadenylyl sulfate. ATP + Adenylyl sulfate <=> ADP + 3'-Phosphoadenylyl sulfate (R00509, EC 2.7.1.25). Catalysed by adenylylsulfate kinase: CHLRE_16g677500v5.
- Adenylyl sulfate => P1,P4-Bis(5'-adenosyl)tetraphosphate. Adenylyl sulfate + ATP <=> Sulfate + P1,P4-Bis(5'-adenosyl)tetraphosphate (R01618, EC 2.7.7.53). Catalysed by sulfate adenylyltransferase (ADP) / ATP adenylyltransferase: CHLRE_16g648800v5, CHLRE_16g648850v5.

Compounds on the reference map, across all species:
ATP; ADP; CO2; Ammonia; AMP; GDP; Glycine; DNA; GTP; RNA; Glyoxylate; 3'-Phosphoadenylyl sulfate; Adenosine 3',5'-bisphosphate; Sulfate; L-Glutamine; ITP; Urea; IDP; D-Ribose 5-phosphate; 5-Phospho-alpha-D-ribose 1-diphosphate; IMP; dATP; GMP; Adenine; Carbamoyl phosphate; dADP; Adenosine; Adenylyl sulfate; Guanine; Hypoxanthine; dGTP; Inosine; ADP-ribose; Deoxyguanosine; dAMP; dGDP; dGMP; Urate; Xanthine; Guanosine; Allantoate; Deoxyadenosine; 3',5'-Cyclic AMP; (S)-Ureidoglycolate; alpha-D-Ribose 1-phosphate; Xanthosine 5'-phosphate; XTP; Oxalureate; 3',5'-Cyclic GMP; Guanosine 3',5'-bis(diphosphate); P1,P4-Bis(5'-adenosyl)tetraphosphate; P1,P4-Bis(5'-guanosyl) tetraphosphate; dIDP; dITP; 3'-AMP; Xanthosine; (S)-Ureidoglycine; (R)(-)-Allantoin; (S)-Allantoin; 2',3'-Cyclic AMP; N-Formiminoglycine; 5-Phosphoribosylamine; Aminoimidazole ribotide; Adenosine tetraphosphate; Inosine 5'-tetraphosphate; N6-(1,2-Dicarboxyethyl)-AMP; 5'-Phosphoribosylglycinamide; 5-Amino-4-imidazolecarboxyamide; 5'-Phosphoribosyl-N-formylglycinamide; P1,P4-Bis(5'-xanthosyl) tetraphosphate; Guanosine 3'-diphosphate 5'-triphosphate; 2-(Formamido)-N1-(5'-phosphoribosyl)acetamidine; 1-(5'-Phosphoribosyl)-5-amino-4-imidazolecarboxamide; 1-(5'-Phosphoribosyl)-5-formamido-4-imidazolecarboxamide; 1-(5-Phospho-D-ribosyl)-5-amino-4-imidazolecarboxylate; 1-(5'-Phosphoribosyl)-5-amino-4-(N-succinocarboxamide)-imidazole; 5-Aminoimidazole; Deoxyinosine; Urate-3-ribonucleoside; 5-Ureido-4-imidazole carboxylate; 5-Amino-4-imidazole carboxylate; Acetyl adenylate; Guanosine 3'-phosphate; 2',3'-Cyclic GMP; Imidazolone; 2'-Deoxyinosine 5'-phosphate; P1,P3-Bis(5'-adenosyl) triphosphate; 5'-Benzoylphosphoadenosine; 5'-Butyrylphosphoinosine; 5-Hydroxyisourate; 5-Hydroxy-2-oxo-4-ureido-2,5-dihydro-1H-imidazole-5-carboxylate; 5-Carboxyamino-1-(5-phospho-D-ribosyl)imidazole

Modules complete in this genome:
- Guanine ribonucleotide biosynthesis, IMP => GDP,GTP (M00050)
- Deoxyribonucleotide biosynthesis, ADP/GDP/CDP/UDP => dATP/dGTP/dCTP/dUTP (M00053)
- PRPP biosynthesis, ribose-5P => PRPP (M00005)

References:
- Cusa E et al. Genetic analysis of a chromosomal region containing genes required for assimilation of allantoin nitrogen and linked glyoxylate metabolism in Escherichia coli. J Bacteriol 181:7479-84 (1999)
- Xi H et al. Purine catabolism in Escherichia coli and function of xanthine dehydrogenase in purine salvage. J Bacteriol 182:5332-41 (2000)
